Oxidative phosphorylation - Aeromonas oralensis
KEGG pathway aoj00190
Organism: Aeromonas oralensis (Prokaryotes > Bacteria > other Gammaproteobacteria > Aeromonas)
Genes are placed on KEGG's reference pathway by orthology. The organism may not use every step.
Only part of this genome's gene assignments is listed here.
Class: Metabolism > Energy metabolism

Reactions:
  Succinate + Quinone => Fumarate + Hydroquinone. Quinone + Succinate <=> Hydroquinone + Fumarate (R02164, EC 1.3.5.1). Catalysed by succinate dehydrogenase flavoprotein subunit: sdhA (ACPDZI_09705); succinate dehydrogenase membrane anchor subunit: sdhD (ACPDZI_23405); succinate dehydrogenase flavoprotein subunit: frdA (ACPDZI_16455); succinate dehydrogenase subunit D: frdD (ACPDZI_16470).
  Ubiquinone + NADH + H+ => Ubiquinol + NAD+. Ubiquinone + NADH + H+ + 4 H+ <=> Ubiquinol + NAD+ + 4 H+ (R11945, EC 7.1.1.2). Catalysed by NADH-quinone oxidoreductase subunit E: nuoE (ACPDZI_08910); NADH-quinone oxidoreductase subunit G: nuoG (ACPDZI_08900); NADH-quinone oxidoreductase subunit H: nuoH (ACPDZI_08895); NADH-quinone oxidoreductase subunit I: nuoI (ACPDZI_08890); NADH-quinone oxidoreductase subunit J: nuoJ (ACPDZI_08885); NADH-quinone oxidoreductase subunit K: nuoK (ACPDZI_08880); NADH-quinone oxidoreductase subunit L: nuoL (ACPDZI_08875); NADH-quinone oxidoreductase subunit M: nuoM (ACPDZI_08870); NADH-quinone oxidoreductase subunit N: nuoN (ACPDZI_08865).

Other genes on the map:
  ccoN (ACPDZI_11265): cytochrome c oxidase cbb3-type subunit I [K00404; EC 7.1.1.9]
  ccoO (ACPDZI_11270): cytochrome c oxidase cbb3-type subunit II [K00405]
  ccoP (ACPDZI_11280): cytochrome c oxidase cbb3-type subunit III [K00406]
  ACPDZI_11275: CcoQ/FixQ family Cbb3-type cytochrome c oxidase assembly chaperone [K00407]
  petA (ACPDZI_20355): ubiquinol-cytochrome c reductase iron-sulfur subunit [K00411; EC 7.1.1.8]
  ACPDZI_20350: cytochrome b [K00412]
  cydX (ACPDZI_08165): cytochrome bd-I ubiquinol oxidase subunit X [K00424; EC 7.1.1.7]
  cydX (ACPDZI_18805): cytochrome bd-I ubiquinol oxidase subunit X [K00424; EC 7.1.1.7]
  cydB (ACPDZI_08160): cytochrome bd ubiquinol oxidase subunit II [K00426; EC 7.1.1.7]
  cydB (ACPDZI_18810): cytochrome bd ubiquinol oxidase subunit II [K00426; EC 7.1.1.7]
  ppk1 (ACPDZI_07610): polyphosphate kinase [K00937; EC 2.7.4.1]
  ppa (ACPDZI_18325): inorganic pyrophosphatase [K01507; EC 3.6.1.1]
  atpB (ACPDZI_22705): F-type H+-transporting ATPase subunit a [K02108]
  atpF (ACPDZI_22715): F-type H+-transporting ATPase subunit b [K02109]
  atpE (ACPDZI_22710): F-type H+-transporting ATPase subunit c [K02110]
  atpA (ACPDZI_22725): F-type H+/Na+-transporting ATPase subunit alpha [K02111; EC 7.1.2.2, 7.2.2.1]
  atpD (ACPDZI_22735): F-type H+/Na+-transporting ATPase subunit beta [K02112; EC 7.1.2.2, 7.2.2.1]
  atpH (ACPDZI_22720): F-type H+-transporting ATPase subunit delta [K02113]
  atpG (ACPDZI_22730): F-type H+-transporting ATPase subunit gamma [K02115]
  cyoE (ACPDZI_15035): heme o synthase [K02257; EC 2.5.1.141]
  cyoB (ACPDZI_15050): cytochrome o ubiquinol oxidase subunit I [K02298; EC 7.1.1.3]
  ppk2 (ACPDZI_08330): polyphosphate kinase [K22468; EC 2.7.4.34]

Modules complete in this genome:
  Cytochrome c oxidase, cbb3-type (M00156)
  Succinate dehydrogenase, prokaryotes (M00149)
  Cytochrome bc1 complex respiratory unit (M00151)
  F-type ATPase, prokaryotes and chloroplasts (M00157)
